# Flna
Organism: Mus musculus (translated from human by orthology)
Identifier: Q8BTM8
Protein name: Filamin-A

Regulation collected from pathway and interaction resources:
- Phosphorylation at Ser1084 by Cdk1 [PhosphoSite, Sparser; PMID 25445790]
- Phosphorylation at Ser1338 by Mtor [PhosphoSite]
- Phosphorylation at Ser1459 by Cdk1 [PhosphoSite]; Cdk4 [PhosphoSite]; Cdk6 [PhosphoSite]
- Phosphorylation at Ser1533 by Cdk1 [HPRD, KEA, PhosphoSite, phosphoELM; PMID 18669648]
- Phosphorylation at Ser1630 by Cdk1 [HPRD, PhosphoSite, phosphoELM]
- Dephosphorylation at Ser2152 by Ppp3cc [SIGNOR; PMID 16442073]; Ppp3cb [SIGNOR; PMID 16442073]; Ppp3ca [SIGNOR; PMID 16442073]
- Phosphorylation at Ser2152 by Pak1 [HPRD, KEA, PhosphoSite, REACH, SIGNOR, Sparser, phosphoELM; PMID 12198493, 15024089, 18088087, 18201775, 18598695, 23246867, 24278701, 25472536, 26009991, 30568657]; Stk38l [REACH, SIGNOR, Sparser; PMID 30568657, 33330471, 34207234]; Ppp3ca [KEA, SIGNOR; PMID 15024089, 16442073]; Prkaca [HPRD, KEA, PhosphoSite, SIGNOR, phosphoELM; PMID 15024089, 15228085]; Rps6ka1 [HPRD, KEA, PhosphoSite, SIGNOR, phosphoELM; PMID 12198493, 15024089]; Rps6ka3 [HPRD, KEA, PhosphoSite, phosphoELM; PMID 12198493, 15024089]; Rps6ka2 [HPRD, KEA, PhosphoSite, phosphoELM; PMID 12198493, 15024089]; Ppp3cb [SIGNOR; PMID 16442073]; Rps6ka1 [PhosphoSite, SIGNOR; PMID 15024089]; Pak1 [PhosphoSite, SIGNOR; PMID 12198493]; Ppp3cc [SIGNOR; PMID 16442073]; Ppp3r1 [SIGNOR; PMID 16442073]; Cdk4 [PhosphoSite]; Cdk6 [PhosphoSite]; Akt1 [PhosphoSite]; Rps6ka5 [HPRD, PhosphoSite, phosphoELM]; Rps6ka4 [HPRD, PhosphoSite, phosphoELM]; Rps6ka6 [HPRD, PhosphoSite, phosphoELM]; Rskr [HPRD, PhosphoSite, phosphoELM]
- Phosphorylation at Thr2336 by Prkaca [KEA; PMID 17564427]
- Phosphorylation at Ser2370 by Pak1 [PhosphoSite]
- Phosphorylation at Ser2523 by Camk2g [HPRD, KEA, PhosphoSite, SIGNOR, phosphoELM; PMID 11290523]; Camk2a [HPRD, KEA, PhosphoSite, phosphoELM; PMID 11290523]; Camk2b [KEA; PMID 11290523]
- Phosphorylation at Ser2615 by Prkaca [KEA; PMID 17564427]